L-lysine biosynthesis via DAP pathway in Sphingomonas sinipercae

Class: Amino-acid biosynthesis. Proteins placed by automatic annotation (unreviewed entries).

Sub-pathway: (S)-tetrahydrodipicolinate from L-aspartate
Step 1 of 4: aspartate kinase (EC 2.7.2.4). Genes: G7078_10445 (A0A6G7ZQF2)
  L-aspartate + ATP = 4-phospho-L-aspartate + ADP [RHEA:23776]
Step 2 of 4: aspartate-semialdehyde dehydrogenase (EC 1.2.1.11). Genes: asd (G7078_07500, A0A6G7ZNT3)
  L-aspartate 4-semialdehyde + phosphate + NADP(+) = 4-phospho-L-aspartate + NADPH + H(+) [RHEA:24284]
Step 3 of 4: 4-hydroxy-tetrahydrodipicolinate synthase (EC 4.3.3.7). Genes: dapA (G7078_09285, A0A6G7ZPT6)
  L-aspartate 4-semialdehyde + pyruvate = (2S,4S)-4-hydroxy-2,3,4,5-tetrahydrodipicolinate + H2O + H(+) [RHEA:34171]
Step 4 of 4: 4-hydroxy-tetrahydrodipicolinate reductase (EC 1.17.1.8). Genes: dapB (G7078_05735, A0A6G7ZN45)
  (S)-2,3,4,5-tetrahydrodipicolinate + NAD(+) + H2O = (2S,4S)-4-hydroxy-2,3,4,5-tetrahydrodipicolinate + NADH + H(+) [RHEA:35323]
  (S)-2,3,4,5-tetrahydrodipicolinate + NADP(+) + H2O = (2S,4S)-4-hydroxy-2,3,4,5-tetrahydrodipicolinate + NADPH + H(+) [RHEA:35331]

Sub-pathway: LL-2,6-diaminopimelate from (S)-tetrahydrodipicolinate (succinylase route)
Step 1 of 3: 2,3,4,5-tetrahydropyridine-2,6-dicarboxylate N-succinyltransferase (EC 2.3.1.117). Genes: dapD (G7078_01885, A0A6G7ZL61)
  (S)-2,3,4,5-tetrahydrodipicolinate + succinyl-CoA + H2O = (S)-2-succinylamino-6-oxoheptanedioate + CoA [RHEA:17325]
Step 3 of 3: succinyl-diaminopimelate desuccinylase (EC 3.5.1.18). Genes: dapE (G7078_04805, A0A6G7ZMK9)
  N-succinyl-(2S,6S)-2,6-diaminopimelate + H2O = (2S,6S)-2,6-diaminopimelate + succinate [RHEA:22608]

Sub-pathway: DL-2,6-diaminopimelate from LL-2,6-diaminopimelate
Step 1 of 1: diaminopimelate epimerase (EC 5.1.1.7). Genes: dapF (G7078_07555, A0A6G7ZNZ2)
  (2S,6S)-2,6-diaminopimelate = meso-2,6-diaminopimelate [RHEA:15393]
